L-valine biosynthesis in Duganella radicis

Class: Amino-acid biosynthesis. Proteins placed by automatic annotation (unreviewed entries).

Sub-pathway: L-valine from pyruvate
Step 1 of 4: acetolactate synthase (EC 2.2.1.6). Genes: GM676_28490 (A0A6L6PQX3), ilvN (GM676_28495, A0A6L6PRT9)
  2 pyruvate + H(+) = (2S)-2-acetolactate + CO2 [RHEA:25249]
Step 2 of 4: ketol-acid reductoisomerase (NADP(+)) (EC 1.1.1.86); ketol-acid reductoisomerase [NAD(P)(+)] (EC 1.1.1.383). Genes: ilvC (GM676_28500, A0A6L6PR03)
  (2R)-2,3-dihydroxy-3-methylbutanoate + NADP(+) = (2S)-2-acetolactate + NADPH + H(+) [RHEA:22068]
  (2R,3R)-2,3-dihydroxy-3-methylpentanoate + NADP(+) = (S)-2-ethyl-2-hydroxy-3-oxobutanoate + NADPH + H(+) [RHEA:13493]
Step 3 of 4: dihydroxy-acid dehydratase (EC 4.2.1.9). Genes: ilvD (GM676_16495, A0A6L6PJA2)
  (2R)-2,3-dihydroxy-3-methylbutanoate = 3-methyl-2-oxobutanoate + H2O [RHEA:24809]
  (2R,3R)-2,3-dihydroxy-3-methylpentanoate = (S)-3-methyl-2-oxopentanoate + H2O [RHEA:27694]
